Streptomyces lydicus 103
========================

Carbohydrate-active enzymes of this genome, by CAZy family (locus or protein name [GenBank protein]).
Taxonomy ID: 47763
Lineage: cellular organisms; Bacteria; Bacillati; Actinomycetota; Actinomycetes; Kitasatosporales; Streptomycetaceae; Streptomyces
Glycoside Hydrolases (GH) in 99 proteins; GlycosylTransferases (GT) in 61 proteins; Polysaccharide Lyases (PL) in 1 proteins; Carbohydrate Esterases (CE) in 9 proteins; Auxiliary Activitys (AA) in 2 proteins; Carbohydrate-Binding Modules (CBM) in 21 proteins

GH1 (2): SL103_06390 [AOP45918.1]; SL103_21265 [AOP48429.1]
GH2 (2): SL103_22735 [AOP48679.1]; SL103_22890 [AOP51425.1]
GH3 (3): SL103_29640 [AOP49856.1]; SL103_06925 [AOP46007.1]; SL103_05500 [AOP45771.1]
GH4 (2): SL103_05805 [AOP51008.1]; SL103_06350 [AOP45911.1]
GH5 (3): SL103_00940 [AOP45004.1]; SL103_19175 [AOP48069.1]; SL103_21365 [AOP48446.1]
GH6 (1): SL103_05110 [AOP45704.1]
GH13 (9): SL103_08035 [AOP46192.1]; SL103_19910 [AOP51356.1]; SL103_19100 [AOP48056.1]; SL103_08055 [AOP46196.1]; SL103_22760 [AOP48684.1]; SL103_28745 [AOP49700.1]; SL103_28740 [AOP49699.1]; SL103_25905 [AOP49221.1]; SL103_25815 [AOP49208.1]
GH15 (6): SL103_14490 [AOP47308.1]; SL103_10000 [AOP46525.1]; SL103_17870 [AOP47863.1]; SL103_10385 [AOP46594.1]; SL103_02980 [AOP50948.1]; SL103_19500 [AOP48122.1]
GH16 (5): SL103_12985 [AOP47046.1]; SL103_12505 [AOP46964.1]; SL103_12580 [AOP46977.1]; SL103_14450 [AOP47302.1]; SL103_10375 [AOP46592.1]
GH18 (4): SL103_05335 [AOP45740.1]; SL103_21535 [AOP48474.1]; SL103_30740 [AOP50049.1]; SL103_23100 [AOP48750.1]
GH18+CBM5 (1): SL103_15935 [AOP51233.1]
GH19 (1): SL103_17770 [AOP47846.1]
GH20 (3): SL103_04605 [AOP45616.1]; SL103_05385 [AOP45748.1]; SL103_31355 [AOP50157.1]
GH23 (1): SL103_32980 [AOP50440.1]
GH25 (3): SL103_29275 [AOP49792.1]; SL103_21320 [AOP48439.1]; SL103_28625 [AOP49682.1]
GH27 (1): SL103_13360 [AOP47112.1]
GH27+CBM51 (1): SL103_12745 [AOP51157.1]
GH29 (2): SL103_23295 [AOP48783.1]; SL103_05855 [AOP45827.1]
GH31 (1): SL103_13695 [AOP47170.1]
GH33 (3): SL103_24060 [AOP48908.1]; SL103_13095 [AOP47065.1]; SL103_07905 (fragment) [AOP46171.1]
GH35 (1): SL103_09230 [AOP51085.1]
GH36 (1): SL103_23275 [AOP48780.1]
GH38 (2): SL103_21375 [AOP48448.1]; SL103_25405 [AOP49141.1]
GH39 (1): SL103_10735 [AOP46650.1]
GH42 (1): SL103_03615 [AOP45448.1]
GH46 (1): SL103_25165 [AOP49098.1]
GH55 (1): SL103_19210 [AOP48073.1]
GH64 (1): SL103_10380 [AOP46593.1]
GH65 (1): SL103_15120 [AOP47416.1]
GH65+CBM32 (1): SL103_05485 [AOP45768.1]
GH75 (1): SL103_33310 [AOP50490.1]
GH77 (1): SL103_05850 [AOP45826.1]
GH84+CBM32 (2): SL103_05840 [AOP45824.1]; SL103_25090 [AOP49085.1]
GH85 (1): SL103_21370 [AOP48447.1]
GH89+CBM108 (1): SL103_08155 [AOP46212.1]
GH92 (2): SL103_23220 [AOP48770.1]; SL103_26230 [AOP51502.1]
GH101 (1): SL103_09225 [AOP46398.1]
GH105 (1): SL103_23280 [AOP48781.1]
GH109 (1): SL103_22765 [AOP48685.1]
GH114 (1): SL103_17935 [AOP47873.1]
GH154 (1): SL103_02495 [AOP45260.1]
GH171 (1): SL103_10930 [AOP46685.1]
GH176 (1): SL103_27025 [AOP51522.1]
GH178 (1): SL103_07605 [AOP46120.1]
GH184 (1): SL103_30150 [AOP49945.1]
GHnc (8): SL103_16165 [AOP47588.1]; SL103_30640 [AOP50032.1]; SL103_21315 [AOP51384.1]; SL103_06665 [AOP45965.1]; SL103_21305 [AOP48437.1]; SL103_29950 [AOP49908.1]; SL103_09330 [AOP46416.1]; SL103_10155 [AOP46555.1]
GHnc+CBM50 (3): SL103_03795 [AOP45477.1]; SL103_20150 [AOP48231.1]; SL103_00735 [AOP44968.1]
GT1 (7): SL103_02670 [AOP45292.1]; SL103_18785 [AOP51329.1]; SL103_13835 [AOP47193.1]; SL103_12575 (fragment) [AOP46976.1]; SL103_03395 [AOP45414.1]; SL103_17190 [AOP47750.1]; SL103_10915 [AOP46682.1]
GT2 (20): SL103_33890 [AOP50590.1]; SL103_25530 [AOP49160.1]; SL103_04385 [AOP45581.1]; SL103_03860 [AOP45489.1]; SL103_18640 (fragment) [AOP47983.1]; SL103_18345 [AOP47936.1]; SL103_04430 [AOP45588.1]; SL103_04125 [AOP45538.1]; SL103_04400 [AOP45584.1]; SL103_19370 [AOP48100.1]; SL103_14470 [AOP51193.1]; SL103_34285 [AOP50644.1]; SL103_25835 [AOP49211.1]; SL103_04410 [AOP45585.1]; SL103_10755 [AOP46653.1]; SL103_14475 [AOP47305.1]; SL103_04425 [AOP50978.1]; SL103_21495 [AOP48468.1]; SL103_12905 [AOP47032.1]; SL103_05120 [AOP45706.1]
GT4 (15): SL103_08605 [AOP46291.1]; SL103_07595 [AOP46118.1]; SL103_14255 [AOP47269.1]; SL103_19560 [AOP51348.1]; SL103_28620 [AOP49681.1]; SL103_05295 [AOP45733.1]; SL103_10355 [AOP46589.1]; SL103_03855 [AOP45488.1]; SL103_10485 [AOP46610.1]; SL103_11910 [AOP46856.1]; SL103_29970 [AOP49912.1]; SL103_13495 [AOP47136.1]; SL103_19555 [AOP48132.1]; SL103_32555 [AOP50365.1]; SL103_13500 [AOP47137.1]
GT20 (1): SL103_32270 [AOP50319.1]
GT28 (2): SL103_28855 [AOP49718.1]; SL103_08855 [AOP46334.1]
GT39 (1): SL103_03510 [AOP45433.1]
GT51 (5): SL103_30585 [AOP50022.1]; SL103_33810 [AOP50576.1]; SL103_35535 [AOP50851.1]; SL103_04865 [AOP45661.1]; SL103_29690 [AOP49865.1]
GT81 (1): SL103_32265 [AOP50318.1]
GT87 (2): SL103_06190 [AOP45885.1]; SL103_32165 [AOP50302.1]
GT119 (4): SL103_08850 [AOP46333.1]; SL103_06065 [AOP45862.1]; SL103_02475 [AOP50934.1]; SL103_00130 [AOP44871.1]
GTnc (3): SL103_04185 [AOP45549.1]; SL103_06815 [AOP45987.1]; SL103_23645 [AOP48838.1]
PL8 (1): SL103_28195 [AOP49608.1]
CE1 (1): SL103_15840 [AOP51229.1]
CE4 (3): SL103_00470 [AOP50883.1]; SL103_24530 [AOP51460.1]; SL103_23910 [AOP48882.1]
CE7 (1): SL103_22920 [AOP48714.1]
CE9 (1): SL103_32300 [AOP50324.1]
CE14 (3): SL103_30215 [AOP49957.1]; SL103_30875 [AOP50072.1]; SL103_17545 [AOP47810.1]
AA10 (2): SL103_10655 [AOP46640.1]; SL103_21840 [AOP48523.1]
CBM13 (2): SL103_23730 [AOP48854.1]; SL103_00975 [AOP45009.1]
CBM16+GH18 (1): SL103_28365 [AOP49641.1]
CBM35 (1): SL103_32315 [AOP50327.1]
CBM48+GH13 (5): SL103_25900 [AOP49220.1]; SL103_28680 [AOP49691.1]; SL103_15980 [AOP47562.1]; SL103_28755 [AOP51562.1]; SL103_25920 [AOP49224.1]
CBM50 (1): SL103_35045 [AOP50766.1]
CBM51 (1): SL103_17245 [AOP47760.1]
CBMnc (1): SL103_24640 [AOP49010.1]